CORO1C: predicted functional interactions
Reactome functional interaction network. Organism: Homo sapiens.

CORO1C has a predicted functional interaction (classifier score) with ACTC1 (0.92), CAP1 (0.89), CBL (0.92), CDK2 (0.89), CORO1A (0.96), CORO1B (0.96), CORO6 (0.92), ECT2 (0.89), HSPA1A (0.89), MYO19 (0.93), UBASH3B (0.94), WWP1 (0.89).